A KEGG organism pathway
Organism: Corynebacterium vitaeruminis (Prokaryotes > Bacteria > Actinomycetota > Corynebacterium)
Genes are placed on KEGG's reference pathway by orthology. The organism may not use every step.

[Reaction sequence 1]
Step 1: 5-Phospho-alpha-D-ribose 1-diphosphate <=> 1-(5-Phospho-D-ribosyl)-ATP. 1-(5-Phospho-D-ribosyl)-ATP + Diphosphate <=> ATP + 5-Phospho-alpha-D-ribose 1-diphosphate (R01071, EC 2.4.2.17). Catalysed by ATP phosphoribosyltransferase: hisG (B843_07100).
Step 2: 1-(5-Phospho-D-ribosyl)-ATP => Phosphoribosyl-AMP. 1-(5-Phospho-D-ribosyl)-ATP + H2O <=> Phosphoribosyl-AMP + Diphosphate (R04035, EC 3.6.1.31). Catalysed by phosphoribosyl-ATP pyrophosphohydrolase: hisE (B843_07105).
Step 3: Phosphoribosyl-AMP => 5-(5-Phospho-D-ribosylaminoformimino)-1-(5-phosphoribosyl)-imidazole-4-carboxamide. Phosphoribosyl-AMP + H2O <=> 5-(5-Phospho-D-ribosylaminoformimino)-1-(5-phosphoribosyl)-imidazole-4-carboxamide (R04037, EC 3.5.4.19). Catalysed by phosphoribosyl-AMP cyclohydrolase: hisI (B843_08715).
Step 4: 5-(5-Phospho-D-ribosylaminoformimino)-1-(5-phosphoribosyl)-imidazole-4-carboxamide <=> N-(5'-Phospho-D-1'-ribulosylformimino)-5-amino-1-(5''-phospho-D-ribosyl)-4-imidazolecarboxamide (R04640, EC 5.3.1.16). Catalysed by phosphoribosyl isomerase A: B843_08730.
Step 5: N-(5'-Phospho-D-1'-ribulosylformimino)-5-amino-1-(5''-phospho-D-ribosyl)-4-imidazolecarboxamide => D-erythro-1-(Imidazol-4-yl)glycerol 3-phosphate. N-(5'-Phospho-D-1'-ribulosylformimino)-5-amino-1-(5''-phospho-D-ribosyl)-4-imidazolecarboxamide + L-Glutamine <=> D-erythro-1-(Imidazol-4-yl)glycerol 3-phosphate + 1-(5'-Phosphoribosyl)-5-amino-4-imidazolecarboxamide + L-Glutamate (R04558, EC 4.3.2.10). Catalysed by imidazole glycerol-phosphate synthase subunit HisF: B843_08720; imidazole glycerol-phosphate synthase subunit HisH: hisH (B843_08735).
Step 6: D-erythro-1-(Imidazol-4-yl)glycerol 3-phosphate => 3-(Imidazol-4-yl)-2-oxopropyl phosphate. D-erythro-1-(Imidazol-4-yl)glycerol 3-phosphate <=> 3-(Imidazol-4-yl)-2-oxopropyl phosphate + H2O (R03457, EC 4.2.1.19). Catalysed by imidazoleglycerol-phosphate dehydratase: hisB (B843_08750).
Step 7: 3-(Imidazol-4-yl)-2-oxopropyl phosphate <=> L-Histidinol phosphate. L-Histidinol phosphate + 2-Oxoglutarate <=> 3-(Imidazol-4-yl)-2-oxopropyl phosphate + L-Glutamate (R03243, EC 2.6.1.9). Catalysed by histidinol-phosphate aminotransferase: B843_08755, B843_09335, B843_00830.
Step 8: L-Histidinol phosphate => L-Histidinol. L-Histidinol phosphate + H2O <=> L-Histidinol + Orthophosphate (R03013, EC 3.1.3.15). Catalysed by histidinol-phosphatase: B843_03930.
Step 9: L-Histidinol => L-Histidinal. L-Histidinol + NAD+ <=> L-Histidinal + NADH + H+ (R03012, EC 1.1.1.23). Catalysed by histidinol dehydrogenase: hisD (B843_08760).
Step 10: L-Histidinal => L-Histidine. L-Histidinal + H2O + NAD+ <=> L-Histidine + NADH + H+ (R01163, EC 1.1.1.23). Catalysed by histidinol dehydrogenase: hisD.

The pathway described above: Histidine metabolism - Corynebacterium vitaeruminis
KEGG pathway cvt00340
Class: Metabolism > Amino acid metabolism

[Modules complete in this genome]
- Histidine biosynthesis, PRPP => histidine (M00026)
